# RNA degradation - Anoxybacillus gonensis
KEGG pathway agn03018
Organism: Anoxybacillus gonensis (Prokaryotes > Bacteria > Bacilli > Anoxybacillus)
The steps and any description are KEGG's general ones. This genome's genes are matched to them by orthology.
Only part of this genome's gene assignments is listed here.
Class: Genetic Information Processing > Folding, sorting and degradation

## Genes
- AFK25_11640: 6-phosphofructokinase [K00850; EC 2.7.1.11]
- AFK25_04775: polyphosphate kinase [K00937; EC 2.7.4.1]
- AFK25_05920: polynucleotide phosphorylase [K00962; EC 2.7.7.8]
- eno (AFK25_12895): enolase [K01689; EC 4.2.1.11]
- AFK25_09125: ATP-dependent DNA helicase [K03654; EC 5.6.2.4]
- dnaK (AFK25_10380): molecular chaperone DnaK [K04043]
- groEL (AFK25_01245): molecular chaperone GroEL [K04077; EC 5.6.1.7]
- AFK25_01080: DEAD/DEAH box helicase [K05592; EC 5.6.2.7]
- AFK25_12865: ribonuclease R [K12573; EC 3.1.13.1]
- AFK25_05965: Zn-dependent hydrolase [K12574; EC 3.1.-.-]
